Organism: Salix purpurea
Source: PlantRegMap
Method: promoter scan with the factor's binding motif, no further support

Genes with the motif in their promoter (1094):
SapurV1A.0001s1180, SapurV1A.0001s1780, SapurV1A.0001s1830, SapurV1A.0001s2770, SapurV1A.0002s0240, SapurV1A.0002s0500, SapurV1A.0002s0720, SapurV1A.0002s1040, SapurV1A.0003s0310, SapurV1A.0003s0750, SapurV1A.0003s0770, SapurV1A.0003s0820, SapurV1A.0003s0870, SapurV1A.0004s0180, SapurV1A.0004s0770, SapurV1A.0004s0930, SapurV1A.0005s0090, SapurV1A.0005s0310, SapurV1A.0005s0530, SapurV1A.0005s0660, SapurV1A.0005s0850, SapurV1A.0005s0870, SapurV1A.0005s1060, SapurV1A.0005s1150, SapurV1A.0006s0380,
SapurV1A.0006s0810, SapurV1A.0006s0890, SapurV1A.0006s1000, SapurV1A.0006s1130, SapurV1A.0006s1170, SapurV1A.0006s1320, SapurV1A.0006s1370, SapurV1A.0006s1520, SapurV1A.0007s0150, SapurV1A.0007s0180, SapurV1A.0007s0890, SapurV1A.0007s0990, SapurV1A.0008s0710, SapurV1A.0008s0770, SapurV1A.0008s0930, SapurV1A.0009s0870, SapurV1A.0009s1280, SapurV1A.0010s0220, SapurV1A.0010s1190, SapurV1A.0011s0050, SapurV1A.0011s0420, SapurV1A.0011s0620, SapurV1A.0011s0690, SapurV1A.0014s0250, SapurV1A.0014s0310,
SapurV1A.0014s0710, SapurV1A.0014s0750, SapurV1A.0014s0870, SapurV1A.0014s0930, SapurV1A.0014s0940, SapurV1A.0014s0950, SapurV1A.0015s0040, SapurV1A.0015s0460, SapurV1A.0015s0580, SapurV1A.0015s0620, SapurV1A.0015s0680, SapurV1A.0016s0370, SapurV1A.0016s0730, SapurV1A.0016s1010, SapurV1A.0016s1300, SapurV1A.0017s0540, SapurV1A.0017s0640, SapurV1A.0017s0810, SapurV1A.0017s0850, SapurV1A.0018s0150, SapurV1A.0018s0290, SapurV1A.0019s0290, SapurV1A.0020s0040, SapurV1A.0021s0060, SapurV1A.0021s0180,
SapurV1A.0021s0410, SapurV1A.0021s0430, SapurV1A.0021s0460, SapurV1A.0021s0680, SapurV1A.0023s0050, SapurV1A.0023s0200, SapurV1A.0023s0390, SapurV1A.0023s0470, SapurV1A.0023s0680, SapurV1A.0023s0820, SapurV1A.0024s0340, SapurV1A.0024s0720, SapurV1A.0024s0850, SapurV1A.0025s0460, SapurV1A.0025s0940, SapurV1A.0027s0280, SapurV1A.0027s0690, SapurV1A.0028s0240, SapurV1A.0028s0310, SapurV1A.0028s0420, SapurV1A.0028s0440, SapurV1A.0028s0730, SapurV1A.0029s0150, SapurV1A.0031s0120, SapurV1A.0032s0020,
SapurV1A.0032s0220, SapurV1A.0032s0520, SapurV1A.0032s0550, SapurV1A.0033s0190, SapurV1A.0033s0390, SapurV1A.0034s0190, SapurV1A.0034s0320, SapurV1A.0035s0360, SapurV1A.0035s0780, SapurV1A.0036s0580, SapurV1A.0036s1040, SapurV1A.0037s0450, SapurV1A.0037s0710, SapurV1A.0038s0040, SapurV1A.0038s0640, SapurV1A.0039s0440, SapurV1A.0039s0590, SapurV1A.0040s0230, SapurV1A.0040s0420, SapurV1A.0041s0040, SapurV1A.0041s0170, SapurV1A.0041s0620, SapurV1A.0041s0710, SapurV1A.0043s0290, SapurV1A.0043s0670,
SapurV1A.0045s0080, SapurV1A.0045s0580, SapurV1A.0046s0090, SapurV1A.0046s0400, SapurV1A.0047s0580, SapurV1A.0048s0470, SapurV1A.0048s0750, SapurV1A.0049s0050, SapurV1A.0049s0150, SapurV1A.0050s0060, SapurV1A.0050s0520, SapurV1A.0051s0150, SapurV1A.0051s0480, SapurV1A.0052s0530, SapurV1A.0054s0070, SapurV1A.0054s0420, SapurV1A.0054s0500, SapurV1A.0056s0570, SapurV1A.0056s0670, SapurV1A.0056s0780, SapurV1A.0056s0790, SapurV1A.0057s0240, SapurV1A.0057s0620, SapurV1A.0058s0370, SapurV1A.0060s0030,
SapurV1A.0060s0220, SapurV1A.0060s0690, SapurV1A.0060s0700, SapurV1A.0060s0740, SapurV1A.0061s0180, SapurV1A.0061s0250, SapurV1A.0061s0430, SapurV1A.0062s0100, SapurV1A.0063s0200, SapurV1A.0063s0300, SapurV1A.0063s0460, SapurV1A.0063s0470, SapurV1A.0064s0210, SapurV1A.0064s0260, SapurV1A.0066s0180, SapurV1A.0069s0330, SapurV1A.0070s0760, SapurV1A.0070s0780, SapurV1A.0071s0350, SapurV1A.0072s0240, SapurV1A.0072s0630, SapurV1A.0072s0700, SapurV1A.0073s0230, SapurV1A.0073s0270, SapurV1A.0074s0320,
SapurV1A.0075s0050, SapurV1A.0076s0090, SapurV1A.0076s0160, SapurV1A.0076s0170, SapurV1A.0076s0200, SapurV1A.0076s0400, SapurV1A.0077s0240, SapurV1A.0079s0210, SapurV1A.0079s0300, SapurV1A.0079s0460, SapurV1A.0080s0300, SapurV1A.0080s0520, SapurV1A.0081s0120, SapurV1A.0081s0750, SapurV1A.0083s0110, SapurV1A.0084s0610, SapurV1A.0085s0020, SapurV1A.0085s0040, SapurV1A.0086s0640, SapurV1A.0086s0670, SapurV1A.0087s0260, SapurV1A.0088s0380, SapurV1A.0088s0420, SapurV1A.0089s0090, SapurV1A.0089s0300,
SapurV1A.0089s0720, SapurV1A.0090s0180, SapurV1A.0090s0190, SapurV1A.0090s0280, SapurV1A.0090s0360, SapurV1A.0090s0530, SapurV1A.0090s0560, SapurV1A.0091s0320, SapurV1A.0092s0100, SapurV1A.0092s0480, SapurV1A.0093s0260, SapurV1A.0093s0340, SapurV1A.0093s0410, SapurV1A.0093s0570, SapurV1A.0094s0410, SapurV1A.0095s0320, SapurV1A.0095s0450, SapurV1A.0095s0630, SapurV1A.0096s0030, SapurV1A.0096s0150, SapurV1A.0096s0460, SapurV1A.0097s0120, SapurV1A.0098s0030, SapurV1A.0099s0140, SapurV1A.0099s0350,
SapurV1A.0100s0110, SapurV1A.0100s0350, SapurV1A.0101s0040, SapurV1A.0102s0030, SapurV1A.0102s0460, SapurV1A.0103s0240, SapurV1A.0104s0150, SapurV1A.0105s0140, SapurV1A.0105s0230, SapurV1A.0105s0410, SapurV1A.0106s0180, SapurV1A.0107s0070, SapurV1A.0108s0280, SapurV1A.0108s0360, SapurV1A.0109s0090, SapurV1A.0111s0120, SapurV1A.0111s0240, SapurV1A.0113s0150, SapurV1A.0113s0180, SapurV1A.0114s0050, SapurV1A.0114s0200, SapurV1A.0114s0210, SapurV1A.0114s0440, SapurV1A.0114s0540, SapurV1A.0114s0580,
SapurV1A.0115s0150, SapurV1A.0117s0390, SapurV1A.0119s0050, SapurV1A.0119s0090, SapurV1A.0119s0310, SapurV1A.0120s0270, SapurV1A.0122s0040, SapurV1A.0123s0090, SapurV1A.0124s0120, SapurV1A.0125s0120, SapurV1A.0126s0280, SapurV1A.0128s0230, SapurV1A.0128s0240, SapurV1A.0128s0380, SapurV1A.0129s0020, SapurV1A.0129s0500, SapurV1A.0130s0040, SapurV1A.0130s0050, SapurV1A.0131s0110, SapurV1A.0131s0280, SapurV1A.0132s0280, SapurV1A.0132s0300, SapurV1A.0133s0080, SapurV1A.0134s0220, SapurV1A.0135s0090,
SapurV1A.0136s0110, SapurV1A.0136s0250, SapurV1A.0139s0050, SapurV1A.0139s0170, SapurV1A.0139s0380, SapurV1A.0139s0400, SapurV1A.0140s0350, SapurV1A.0141s0180, SapurV1A.0141s0300, SapurV1A.0144s0290, SapurV1A.0145s0080, SapurV1A.0145s0250, SapurV1A.0145s0390, SapurV1A.0147s0010, SapurV1A.0147s0360, SapurV1A.0149s0160, SapurV1A.0149s0260, SapurV1A.0149s0360, SapurV1A.0149s0480, SapurV1A.0150s0130, SapurV1A.0150s0170, SapurV1A.0150s0230, SapurV1A.0150s0270, SapurV1A.0151s0180, SapurV1A.0153s0250,
SapurV1A.0158s0040, SapurV1A.0158s0160, SapurV1A.0160s0170, SapurV1A.0163s0120, SapurV1A.0166s0230, SapurV1A.0166s0260, SapurV1A.0167s0300, SapurV1A.0168s0090, SapurV1A.0168s0100, SapurV1A.0169s0050, SapurV1A.0172s0110, SapurV1A.0176s0100, SapurV1A.0176s0510, SapurV1A.0176s0540, SapurV1A.0180s0500, SapurV1A.0183s0220, SapurV1A.0183s0320, SapurV1A.0184s0010, SapurV1A.0184s0330, SapurV1A.0184s0400, SapurV1A.0184s0430, SapurV1A.0185s0070, SapurV1A.0185s0110, SapurV1A.0185s0330, SapurV1A.0186s0530,
SapurV1A.0187s0170, SapurV1A.0189s0070, SapurV1A.0190s0060, SapurV1A.0190s0140, SapurV1A.0191s0100, SapurV1A.0191s0210, SapurV1A.0191s0400, SapurV1A.0192s0170, SapurV1A.0192s0300, SapurV1A.0194s0180, SapurV1A.0195s0210, SapurV1A.0197s0110, SapurV1A.0197s0300, SapurV1A.0199s0290, SapurV1A.0200s0020, SapurV1A.0203s0100, SapurV1A.0203s0160, SapurV1A.0203s0170, SapurV1A.0204s0170, SapurV1A.0205s0200, SapurV1A.0207s0100, SapurV1A.0208s0030, SapurV1A.0208s0230, SapurV1A.0210s0190, SapurV1A.0218s0070,
SapurV1A.0219s0180, SapurV1A.0219s0310, SapurV1A.0219s0390, SapurV1A.0220s0040, SapurV1A.0221s0050, SapurV1A.0225s0080, SapurV1A.0225s0290, SapurV1A.0226s0130, SapurV1A.0229s0010, SapurV1A.0231s0270, SapurV1A.0232s0180, SapurV1A.0233s0310, SapurV1A.0233s0390, SapurV1A.0234s0020, SapurV1A.0236s0360, SapurV1A.0236s0370, SapurV1A.0237s0340, SapurV1A.0239s0370, SapurV1A.0241s0040, SapurV1A.0241s0050, SapurV1A.0241s0120, SapurV1A.0241s0130, SapurV1A.0241s0220, SapurV1A.0243s0240, SapurV1A.0243s0330,
SapurV1A.0243s0340, SapurV1A.0245s0060, SapurV1A.0245s0070, SapurV1A.0247s0030, SapurV1A.0248s0250, SapurV1A.0248s0290, SapurV1A.0248s0330, SapurV1A.0248s0350, SapurV1A.0250s0020, SapurV1A.0253s0380, SapurV1A.0256s0060, SapurV1A.0256s0120, SapurV1A.0258s0090, SapurV1A.0258s0320, SapurV1A.0260s0030, SapurV1A.0262s0090, SapurV1A.0262s0140, SapurV1A.0263s0010, SapurV1A.0263s0360, SapurV1A.0264s0380, SapurV1A.0266s0370, SapurV1A.0266s0380, SapurV1A.0266s0480, SapurV1A.0266s0520, SapurV1A.0266s0540,
SapurV1A.0266s0560, SapurV1A.0267s0300, SapurV1A.0268s0080, SapurV1A.0269s0060, SapurV1A.0270s0090, SapurV1A.0271s0300, SapurV1A.0272s0090, SapurV1A.0272s0150, SapurV1A.0272s0180, SapurV1A.0275s0090, SapurV1A.0276s0260, SapurV1A.0277s0070, SapurV1A.0277s0180, SapurV1A.0277s0220, SapurV1A.0278s0270, SapurV1A.0279s0010, SapurV1A.0279s0030, SapurV1A.0279s0050, SapurV1A.0279s0060, SapurV1A.0279s0350, SapurV1A.0279s0360, SapurV1A.0280s0090, SapurV1A.0281s0040, SapurV1A.0282s0080, SapurV1A.0282s0110,
SapurV1A.0283s0250, SapurV1A.0286s0150, SapurV1A.0288s0110, SapurV1A.0288s0130, SapurV1A.0288s0250, SapurV1A.0289s0080, SapurV1A.0289s0170, SapurV1A.0291s0070, SapurV1A.0291s0200, SapurV1A.0292s0030, SapurV1A.0293s0030, SapurV1A.0293s0050, SapurV1A.0294s0200, SapurV1A.0294s0220, SapurV1A.0295s0210, SapurV1A.0295s0340, SapurV1A.0296s0100, SapurV1A.0299s0130, SapurV1A.0300s0050, SapurV1A.0300s0070, SapurV1A.0303s0130, SapurV1A.0304s0230, SapurV1A.0308s0180, SapurV1A.0309s0080, SapurV1A.0309s0120,
SapurV1A.0309s0130, SapurV1A.0311s0200, SapurV1A.0311s0280, SapurV1A.0313s0100, SapurV1A.0314s0320, SapurV1A.0316s0030, SapurV1A.0316s0240, SapurV1A.0317s0070, SapurV1A.0317s0330, SapurV1A.0320s0010, SapurV1A.0320s0040, SapurV1A.0320s0140, SapurV1A.0321s0340, SapurV1A.0321s0360, SapurV1A.0321s0370, SapurV1A.0324s0210, SapurV1A.0326s0380, SapurV1A.0330s0040, SapurV1A.0332s0180, SapurV1A.0332s0300, SapurV1A.0333s0130, SapurV1A.0333s0210, SapurV1A.0335s0080, SapurV1A.0338s0170, SapurV1A.0338s0190,
SapurV1A.0340s0230, SapurV1A.0340s0250, SapurV1A.0342s0140, SapurV1A.0344s0040, SapurV1A.0345s0020, SapurV1A.0345s0110, SapurV1A.0347s0250, SapurV1A.0348s0080, SapurV1A.0348s0340, SapurV1A.0352s0060, SapurV1A.0352s0170, SapurV1A.0358s0080, SapurV1A.0359s0020, SapurV1A.0359s0060, SapurV1A.0359s0090, SapurV1A.0359s0100, SapurV1A.0359s0140, SapurV1A.0359s0230, SapurV1A.0360s0180, SapurV1A.0360s0190, SapurV1A.0361s0220, SapurV1A.0361s0230, SapurV1A.0363s0160, SapurV1A.0365s0100, SapurV1A.0366s0030,
SapurV1A.0367s0220, SapurV1A.0367s0310, SapurV1A.0370s0130, SapurV1A.0371s0150, SapurV1A.0372s0070, SapurV1A.0372s0180, SapurV1A.0372s0230, SapurV1A.0373s0040, SapurV1A.0373s0060, SapurV1A.0374s0250, SapurV1A.0375s0160, SapurV1A.0379s0250, SapurV1A.0379s0370, SapurV1A.0382s0090, SapurV1A.0382s0240, SapurV1A.0384s0080, SapurV1A.0384s0280, SapurV1A.0386s0200, SapurV1A.0387s0100, SapurV1A.0389s0030, SapurV1A.0392s0210, SapurV1A.0393s0210, SapurV1A.0393s0260, SapurV1A.0395s0180, SapurV1A.0399s0120,
SapurV1A.0404s0050, SapurV1A.0405s0180, SapurV1A.0406s0090, SapurV1A.0408s0040, SapurV1A.0408s0100, SapurV1A.0409s0020, SapurV1A.0410s0160, SapurV1A.0411s0140, SapurV1A.0413s0010, SapurV1A.0415s0190, SapurV1A.0416s0100, SapurV1A.0417s0130, SapurV1A.0417s0290, SapurV1A.0419s0080, SapurV1A.0423s0070, SapurV1A.0423s0080, SapurV1A.0424s0250, SapurV1A.0426s0110, SapurV1A.0429s0220, SapurV1A.0432s0040, SapurV1A.0434s0090, SapurV1A.0442s0180, SapurV1A.0442s0190, SapurV1A.0442s0210, SapurV1A.0442s0290,
SapurV1A.0442s0300, SapurV1A.0444s0140, SapurV1A.0445s0100, SapurV1A.0446s0180, SapurV1A.0446s0250, SapurV1A.0448s0030, SapurV1A.0450s0030, SapurV1A.0450s0050, SapurV1A.0450s0060, SapurV1A.0450s0080, SapurV1A.0450s0150, SapurV1A.0450s0220, SapurV1A.0452s0080, SapurV1A.0453s0150, SapurV1A.0454s0040, SapurV1A.0456s0010, SapurV1A.0456s0110, SapurV1A.0456s0160, SapurV1A.0458s0030, SapurV1A.0458s0040, SapurV1A.0465s0090, SapurV1A.0465s0190, SapurV1A.0469s0040, SapurV1A.0469s0140, SapurV1A.0473s0030,
SapurV1A.0476s0200, SapurV1A.0477s0260, SapurV1A.0480s0210, SapurV1A.0480s0250, SapurV1A.0481s0120, SapurV1A.0483s0050, SapurV1A.0488s0120, SapurV1A.0490s0070, SapurV1A.0493s0190, SapurV1A.0494s0200, SapurV1A.0499s0110, SapurV1A.0503s0090, SapurV1A.0505s0080, SapurV1A.0507s0130, SapurV1A.0508s0150, SapurV1A.0509s0020, SapurV1A.0510s0030, SapurV1A.0512s0020, SapurV1A.0514s0150, SapurV1A.0514s0240, SapurV1A.0515s0040, SapurV1A.0516s0060, SapurV1A.0523s0020, SapurV1A.0524s0010, SapurV1A.0525s0140,
SapurV1A.0532s0080, SapurV1A.0533s0240, SapurV1A.0534s0200, SapurV1A.0537s0030, SapurV1A.0539s0190, SapurV1A.0542s0100, SapurV1A.0543s0030, SapurV1A.0543s0090, SapurV1A.0544s0120, SapurV1A.0544s0220, SapurV1A.0545s0080, SapurV1A.0548s0130, SapurV1A.0548s0150, SapurV1A.0552s0020, SapurV1A.0555s0120, SapurV1A.0557s0090, SapurV1A.0559s0030, SapurV1A.0564s0020, SapurV1A.0566s0070, SapurV1A.0570s0040, SapurV1A.0570s0160, SapurV1A.0578s0080, SapurV1A.0579s0040, SapurV1A.0579s0170, SapurV1A.0579s0210,
SapurV1A.0580s0130, SapurV1A.0585s0090, SapurV1A.0586s0050, SapurV1A.0587s0120, SapurV1A.0587s0140, SapurV1A.0588s0090, SapurV1A.0598s0050, SapurV1A.0602s0140, SapurV1A.0603s0110, SapurV1A.0610s0090, SapurV1A.0611s0150, SapurV1A.0612s0160, SapurV1A.0613s0070, SapurV1A.0613s0140, SapurV1A.0615s0130, SapurV1A.0616s0030, SapurV1A.0616s0070, SapurV1A.0617s0010, SapurV1A.0621s0020, SapurV1A.0623s0100, SapurV1A.0629s0110, SapurV1A.0631s0010, SapurV1A.0632s0010, SapurV1A.0633s0070, SapurV1A.0633s0090,
SapurV1A.0633s0160, SapurV1A.0636s0110, SapurV1A.0641s0100, SapurV1A.0642s0050, SapurV1A.0643s0100, SapurV1A.0644s0110, SapurV1A.0646s0060, SapurV1A.0646s0150, SapurV1A.0649s0120, SapurV1A.0655s0120, SapurV1A.0656s0010, SapurV1A.0660s0160, SapurV1A.0660s0180, SapurV1A.0661s0050, SapurV1A.0662s0030, SapurV1A.0664s0070, SapurV1A.0666s0140, SapurV1A.0669s0020, SapurV1A.0670s0190, SapurV1A.0683s0030, SapurV1A.0684s0010, SapurV1A.0684s0130, SapurV1A.0685s0030, SapurV1A.0685s0040, SapurV1A.0686s0130,
SapurV1A.0686s0140, SapurV1A.0687s0080, SapurV1A.0688s0070, SapurV1A.0689s0040, SapurV1A.0693s0160, SapurV1A.0695s0050, SapurV1A.0698s0030, SapurV1A.0703s0170, SapurV1A.0704s0030, SapurV1A.0705s0030, SapurV1A.0705s0100, SapurV1A.0705s0120, SapurV1A.0705s0160, SapurV1A.0707s0050, SapurV1A.0708s0090, SapurV1A.0708s0150, SapurV1A.0709s0040, SapurV1A.0710s0060, SapurV1A.0711s0100, SapurV1A.0714s0040, SapurV1A.0716s0040, SapurV1A.0717s0140, SapurV1A.0718s0030, SapurV1A.0720s0190, SapurV1A.0727s0160,
SapurV1A.0729s0240, SapurV1A.0732s0070, SapurV1A.0732s0100, SapurV1A.0733s0090, SapurV1A.0733s0100, SapurV1A.0735s0120, SapurV1A.0742s0010, SapurV1A.0752s0110, SapurV1A.0755s0090, SapurV1A.0757s0060, SapurV1A.0757s0070, SapurV1A.0769s0150, SapurV1A.0772s0040, SapurV1A.0777s0070, SapurV1A.0777s0150, SapurV1A.0781s0130, SapurV1A.0781s0160, SapurV1A.0796s0030, SapurV1A.0800s0050, SapurV1A.0801s0170, SapurV1A.0802s0140, SapurV1A.0802s0150, SapurV1A.0802s0160, SapurV1A.0805s0050, SapurV1A.0806s0100,
SapurV1A.0806s0110, SapurV1A.0806s0170, SapurV1A.0810s0040, SapurV1A.0810s0140, SapurV1A.0810s0180, SapurV1A.0811s0120, SapurV1A.0817s0060, SapurV1A.0821s0130, SapurV1A.0825s0060, SapurV1A.0825s0160, SapurV1A.0825s0170, SapurV1A.0828s0010, SapurV1A.0829s0160, SapurV1A.0829s0170, SapurV1A.0834s0040, SapurV1A.0835s0060, SapurV1A.0838s0010, SapurV1A.0838s0030, SapurV1A.0841s0020, SapurV1A.0845s0110, SapurV1A.0848s0060, SapurV1A.0851s0110, SapurV1A.0857s0230, SapurV1A.0860s0150, SapurV1A.0861s0130,
SapurV1A.0862s0010, SapurV1A.0862s0150, SapurV1A.0870s0030, SapurV1A.0881s0120, SapurV1A.0887s0110, SapurV1A.0888s0100, SapurV1A.0888s0150, SapurV1A.0894s0180, SapurV1A.0899s0120, SapurV1A.0900s0050, SapurV1A.0900s0060, SapurV1A.0901s0080, SapurV1A.0905s0030, SapurV1A.0907s0040, SapurV1A.0910s0080, SapurV1A.0910s0090, SapurV1A.0913s0010, SapurV1A.0913s0040, SapurV1A.0914s0030, SapurV1A.0914s0070, SapurV1A.0917s0090, SapurV1A.0918s0060, SapurV1A.0921s0090, SapurV1A.0924s0080, SapurV1A.0928s0050,
SapurV1A.0928s0080, SapurV1A.0928s0090, SapurV1A.0929s0030, SapurV1A.0930s0050, SapurV1A.0930s0070, SapurV1A.0930s0110, SapurV1A.0930s0120, SapurV1A.0934s0040, SapurV1A.0948s0070, SapurV1A.0949s0120, SapurV1A.0957s0150, SapurV1A.0962s0020, SapurV1A.0962s0140, SapurV1A.0963s0090, SapurV1A.0970s0060, SapurV1A.0970s0070, SapurV1A.0977s0050, SapurV1A.0977s0140, SapurV1A.0979s0050, SapurV1A.0982s0020, SapurV1A.0982s0030, SapurV1A.0989s0040, SapurV1A.0992s0010, SapurV1A.0998s0010, SapurV1A.1011s0070,
SapurV1A.1018s0020, SapurV1A.1018s0140, SapurV1A.1030s0010, SapurV1A.1032s0070, SapurV1A.1033s0040, SapurV1A.1041s0050, SapurV1A.1055s0150, SapurV1A.1057s0040, SapurV1A.1058s0050, SapurV1A.1065s0110, SapurV1A.1078s0090, SapurV1A.1086s0040, SapurV1A.1087s0030, SapurV1A.1089s0020, SapurV1A.1090s0050, SapurV1A.1092s0060, SapurV1A.1104s0030, SapurV1A.1107s0030, SapurV1A.1114s0020, SapurV1A.1115s0010, SapurV1A.1129s0030, SapurV1A.1131s0040, SapurV1A.1132s0010, SapurV1A.1135s0030, SapurV1A.1135s0050,
SapurV1A.1142s0050, SapurV1A.1144s0090, SapurV1A.1146s0030, SapurV1A.1149s0100, SapurV1A.1150s0090, SapurV1A.1156s0030, SapurV1A.1156s0150, SapurV1A.1163s0010, SapurV1A.1164s0090, SapurV1A.1172s0020, SapurV1A.1173s0080, SapurV1A.1175s0050, SapurV1A.1181s0020, SapurV1A.1182s0060, SapurV1A.1194s0010, SapurV1A.1212s0170, SapurV1A.1220s0060, SapurV1A.1230s0010, SapurV1A.1236s0080, SapurV1A.1240s0010, SapurV1A.1240s0100, SapurV1A.1240s0110, SapurV1A.1242s0030, SapurV1A.1243s0020, SapurV1A.1243s0050,
SapurV1A.1243s0060, SapurV1A.1245s0010, SapurV1A.1245s0050, SapurV1A.1249s0060, SapurV1A.1257s0080, SapurV1A.1265s0010, SapurV1A.1276s0030, SapurV1A.1276s0060, SapurV1A.1280s0010, SapurV1A.1283s0020, SapurV1A.1285s0100, SapurV1A.1286s0070, SapurV1A.1290s0030, SapurV1A.1291s0030, SapurV1A.1297s0010, SapurV1A.1302s0070, SapurV1A.1304s0070, SapurV1A.1306s0010, SapurV1A.1308s0050, SapurV1A.1318s0010, SapurV1A.1318s0070, SapurV1A.1334s0020, SapurV1A.1334s0080, SapurV1A.1339s0070, SapurV1A.1349s0010,
SapurV1A.1349s0040, SapurV1A.1349s0110, SapurV1A.1363s0020, SapurV1A.1378s0020, SapurV1A.1385s0010, SapurV1A.1387s0050, SapurV1A.1394s0040, SapurV1A.1400s0010, SapurV1A.1403s0060, SapurV1A.1406s0030, SapurV1A.1409s0090, SapurV1A.1412s0100, SapurV1A.1412s0110, SapurV1A.1413s0040, SapurV1A.1414s0030, SapurV1A.1418s0020, SapurV1A.1422s0010, SapurV1A.1422s0040, SapurV1A.1422s0050, SapurV1A.1425s0030, SapurV1A.1429s0010, SapurV1A.1437s0010, SapurV1A.1442s0040, SapurV1A.1444s0010, SapurV1A.1450s0060,
SapurV1A.1455s0060, SapurV1A.1457s0050, SapurV1A.1466s0070, SapurV1A.1472s0120, SapurV1A.1482s0040, SapurV1A.1485s0030, SapurV1A.1496s0060, SapurV1A.1502s0020, SapurV1A.1503s0030, SapurV1A.1506s0040, SapurV1A.1506s0060, SapurV1A.1533s0110, SapurV1A.1535s0030, SapurV1A.1545s0090, SapurV1A.1557s0050, SapurV1A.1565s0020, SapurV1A.1566s0020, SapurV1A.1584s0060, SapurV1A.1588s0020, SapurV1A.1588s0070, SapurV1A.1596s0060, SapurV1A.1603s0080, SapurV1A.1610s0070, SapurV1A.1640s0030, SapurV1A.1647s0040,
SapurV1A.1648s0020, SapurV1A.1656s0030, SapurV1A.1656s0050, SapurV1A.1656s0060, SapurV1A.1670s0040, SapurV1A.1671s0060, SapurV1A.1693s0010, SapurV1A.1693s0030, SapurV1A.1694s0030, SapurV1A.1694s0040, SapurV1A.1701s0030, SapurV1A.1713s0040, SapurV1A.1729s0080, SapurV1A.1732s0040, SapurV1A.1745s0020, SapurV1A.1745s0030, SapurV1A.1756s0040, SapurV1A.1761s0020, SapurV1A.1761s0070, SapurV1A.1769s0030, SapurV1A.1769s0050, SapurV1A.1769s0060, SapurV1A.1770s0020, SapurV1A.1790s0050, SapurV1A.1792s0020,
SapurV1A.1800s0020, SapurV1A.1801s0010, SapurV1A.1804s0040, SapurV1A.1809s0070, SapurV1A.1810s0050, SapurV1A.1819s0050, SapurV1A.1830s0010, SapurV1A.1830s0020, SapurV1A.1830s0030, SapurV1A.1846s0060, SapurV1A.1851s0040, SapurV1A.1856s0020, SapurV1A.1862s0030, SapurV1A.1862s0040, SapurV1A.1915s0040, SapurV1A.1918s0010, SapurV1A.1939s0030, SapurV1A.1943s0010, SapurV1A.1998s0040, SapurV1A.2003s0070, SapurV1A.2009s0020, SapurV1A.2009s0030, SapurV1A.2014s0020, SapurV1A.2058s0030, SapurV1A.2062s0060,
SapurV1A.2066s0020, SapurV1A.2081s0020, SapurV1A.2089s0020, SapurV1A.2100s0020, SapurV1A.2128s0010, SapurV1A.2132s0010, SapurV1A.2197s0020, SapurV1A.2229s0010, SapurV1A.2243s0030, SapurV1A.2247s0010, SapurV1A.2249s0020, SapurV1A.2250s0030, SapurV1A.2271s0010, SapurV1A.2292s0040, SapurV1A.2294s0020, SapurV1A.2295s0010, SapurV1A.2301s0020, SapurV1A.2305s0020, SapurV1A.2308s0010, SapurV1A.2339s0010, SapurV1A.2369s0030, SapurV1A.2374s0030, SapurV1A.2388s0030, SapurV1A.2403s0020, SapurV1A.2454s0030,
SapurV1A.2466s0010, SapurV1A.2489s0030, SapurV1A.2501s0010, SapurV1A.2511s0010, SapurV1A.2520s0010, SapurV1A.2526s0010, SapurV1A.2566s0010, SapurV1A.2588s0010, SapurV1A.2595s0010, SapurV1A.2605s0010, SapurV1A.2631s0020, SapurV1A.2636s0020, SapurV1A.2659s0010, SapurV1A.2666s0010, SapurV1A.2722s0020, SapurV1A.2735s0020, SapurV1A.2746s0020, SapurV1A.2758s0010, SapurV1A.2764s0010, SapurV1A.2773s0010, SapurV1A.2775s0010, SapurV1A.2780s0010, SapurV1A.2848s0020, SapurV1A.2879s0020, SapurV1A.2881s0010,
SapurV1A.2897s0010, SapurV1A.2906s0010, SapurV1A.2919s0010, SapurV1A.2953s0020, SapurV1A.2981s0010, SapurV1A.3015s0030, SapurV1A.3020s0010, SapurV1A.3077s0010, SapurV1A.3088s0020, SapurV1A.3089s0020, SapurV1A.3089s0030, SapurV1A.3094s0030, SapurV1A.3109s0010, SapurV1A.3151s0020, SapurV1A.3184s0010, SapurV1A.3197s0020, SapurV1A.3301s0010, SapurV1A.3326s0010, SapurV1A.3348s0020, SapurV1A.3383s0010, SapurV1A.3425s0010, SapurV1A.3566s0010, SapurV1A.3756s0010, SapurV1A.3790s0010, SapurV1A.3824s0020,
SapurV1A.3827s0010, SapurV1A.3851s0010, SapurV1A.3869s0010, SapurV1A.3952s0010, SapurV1A.3968s0020, SapurV1A.4029s0010, SapurV1A.4068s0010, SapurV1A.4102s0010, SapurV1A.4115s0020, SapurV1A.4224s0020, SapurV1A.4292s0010, SapurV1A.4319s0010, SapurV1A.4372s0010, SapurV1A.4598s0010, SapurV1A.4643s0010, SapurV1A.4684s0010, SapurV1A.4690s0010, SapurV1A.4889s0010, SapurV1A.4928s0010, SapurV1A.5012s0010, SapurV1A.5021s0010, SapurV1A.5043s0010, SapurV1A.5088s0010, SapurV1A.5112s0010, SapurV1A.5118s0010,
SapurV1A.5233s0010, SapurV1A.5236s0020, SapurV1A.5364s0010, SapurV1A.5364s0020, SapurV1A.5415s0020, SapurV1A.5426s0020, SapurV1A.5521s0010, SapurV1A.5567s0020, SapurV1A.5725s0010, SapurV1A.5796s0010, SapurV1A.5889s0010, SapurV1A.5905s0010, SapurV1A.6165s0010, SapurV1A.6233s0010, SapurV1A.6497s0010, SapurV1A.6502s0010, SapurV1A.7167s0010, SapurV1A.8225s0010, SapurV1A.8814s0010

Regulon: SapurV1A.1394s0060 targets
